Pathway: Drug metabolism - cytochrome P450 - Babylonia areolata (ivory shell)
KEGG pathway barl00982
Organism: Babylonia areolata (ivory shell) (Eukaryotes > Animals > other Protostomes > Mollusks)
Genes are placed on KEGG's reference pathway by orthology. The organism may not use every step.
Only part of this genome's gene assignments is listed here.
Class: Metabolism > Xenobiotics biodegradation and metabolism

Reactions:
  Morphine (BAN) => Morphine-3-glucuronide. Morphine + UDP-glucuronate <=> Morphine-3-glucuronide + UDP (R08262, EC 2.4.1.17). Catalysed by glucuronosyltransferase: 143282264, 143291667, 143292053, 143294204.
  Morphine (BAN) => Morphine-6-glucuronide. Morphine + UDP-glucuronate <=> Morphine-6-glucuronide + UDP (R08263, EC 2.4.1.17). Catalysed by glucuronosyltransferase: 143282264, 143291667, 143292053, 143294204.
  Codeine (USP) => Codeine-6-glucuronide. UDP-glucuronate + Codeine <=> UDP + Codeine-6-glucuronide (R08261, EC 2.4.1.17). Catalysed by glucuronosyltransferase: 143282264, 143291667, 143292053, 143294204.
  Aldophosphamide => 4-Glutathionyl cyclophosphamide. Aldophosphamide + Glutathione <=> 4-Glutathionyl cyclophosphamide + H2O (R08280, EC 2.5.1.18). Catalysed by glutathione S-transferase kappa 1: 143301886; glutathione S-transferase P: 143282900.
  Aldophosphamide => Alcophosphamide. Aldophosphamide + NADH + H+ <=> Alcophosphamide + NAD+ (R08281, EC 1.1.1.1). Catalysed by S-(hydroxymethyl)glutathione dehydrogenase / alcohol dehydrogenase: 143281648.
  Lidocaine (JP19/USP/INN) => Monoethylglycinexylidide. Lidocaine <=> Monoethylglycinexylidide (R08293, EC 1.14.14.1). Catalysed by cytochrome P450 family 1 subfamily A2: 143275233.
  Lidocaine (JP19/USP/INN) => 3-Hydroxylidocaine. Lidocaine + NADPH + Oxygen + H+ <=> 3-Hydroxylidocaine + NADP+ + H2O (R08294, EC 1.14.14.1). Catalysed by cytochrome P450 family 1 subfamily A2: 143275233.
  2-Phenyl-1,3-propanediol monocarbamate => 3-Carbamoyl-2-phenylpropionaldehyde. 2-Phenyl-1,3-propanediol monocarbamate + NAD+ <=> 3-Carbamoyl-2-phenylpropionaldehyde + NADH + H+ (R08306, EC 1.1.1.1). Catalysed by S-(hydroxymethyl)glutathione dehydrogenase / alcohol dehydrogenase: 143281648.
  4-Hydroxy-5-phenyltetrahydro-1,3-oxazin-2-one => 5-Phenyl-1,3-oxazinane-2,4-dione. 4-Hydroxy-5-phenyltetrahydro-1,3-oxazin-2-one + NAD+ <=> 5-Phenyl-1,3-oxazinane-2,4-dione + NADH + H+ (R08310, EC 1.1.1.1). Catalysed by S-(hydroxymethyl)glutathione dehydrogenase / alcohol dehydrogenase: 143281648.
